Nitrogen metabolism - Acaryochloris sp. 'Moss Beach'
KEGG pathway acam00910
Organism: Acaryochloris sp. 'Moss Beach' (Prokaryotes > Bacteria > Cyanobacteriota > Acaryochloris)
Derived from the reference map by orthology, which does not show that the pathway is active here.
Class: Metabolism > Energy metabolism

[Assimilatory nitrate reduction, nitrate => ammonia (module M00531, complete in this genome)]
1) Nitrate => Nitrite. Nitrite + H2O + 2 Oxidized ferredoxin <=> Nitrate + 2 Reduced ferredoxin (R00791, EC 1.7.7.2). Catalysed by ferredoxin-nitrate reductase: HRE53_11975.
2) Nitrite => Ammonia. Ammonia + 2 H2O + 6 Oxidized ferredoxin <=> Nitrite + 6 Reduced ferredoxin + 6 H+ (R00790, EC 1.7.7.1). Catalysed by ferredoxin-nitrite reductase: HRE53_11960.

[Further reactions]
  Ammonia => L-Glutamine. ATP + L-Glutamate + Ammonia <=> ADP + Orthophosphate + L-Glutamine (R00253, EC 6.3.1.2). Catalysed by glutamine synthetase: glnA (HRE53_05560), HRE53_00520.
  L-Glutamine => L-Glutamate. 2 L-Glutamate + 2 Oxidized ferredoxin <=> L-Glutamine + 2-Oxoglutarate + 2 Reduced ferredoxin + 2 H+ (R00021, EC 1.4.7.1). Catalysed by glutamate synthase (ferredoxin): gltB (HRE53_06255).
  L-Glutamate <=> Ammonia. L-Glutamate + NADP+ + H2O <=> 2-Oxoglutarate + Ammonia + NADPH + H+ (R00248, EC 1.4.1.13, 1.4.1.4). Catalysed by glutamate dehydrogenase (NADP+): HRE53_13090; glutamate synthase (NADPH) small chain: gltD (HRE53_25150).
  L-Glutamine => L-Glutamate. 2 L-Glutamate + NADP+ <=> L-Glutamine + 2-Oxoglutarate + NADPH + H+ (R00114, EC 1.4.1.13). Catalysed by glutamate synthase (NADPH) small chain: gltD.
  CO2 => HCO3-. HCO3- + H+ <=> CO2 + H2O (R10092, EC 4.2.1.1). Catalysed by carbonic anhydrase: HRE53_14080; carbonic anhydrase: HRE53_00365.
  HCO3- + Cyanate => Carbamate. Cyanate + H+ + HCO3- <=> CO2 + Carbamate (R03546, EC 4.2.1.104). Catalysed by cyanate lyase: cynS (HRE53_20720).
  Formamide => Ammonia + Formate. Formamide + H2O <=> Formate + Ammonia (R00524, EC 3.5.1.49). Catalysed by formamidase: HRE53_25380.
  Nitrile => Ammonia. Nitrile + 2 H2O <=> Carboxylate + Ammonia (R00540, EC 3.5.5.1). Catalysed by nitrilase: HRE53_08825.

[Other genes on the map]
  HRE53_11965: MFS transporter [K02575]
  ntrB (HRE53_20710): nitrate ABC transporter permease [K15577]
  HRE53_20715: ABC transporter ATP-binding protein [K15578; EC 7.3.2.4]

[Modules complete in this genome]
  Assimilatory nitrate reduction, nitrate => ammonia (M00531)
